A KEGG organism pathway
Organism: Mesorhizobium erdmanii (Prokaryotes > Bacteria > Alphaproteobacteria > Mesorhizobium)
Projected from a reference pathway through KEGG orthologs, so not all of it need apply to this organism.

Reaction sequence 1 (genes listed for only part of it):
1) Chorismate <=> 4-Hydroxybenzoate. Reaction R01302. No gene is listed for this step.
2) 4-Hydroxybenzoate + all-trans-Polyprenyl diphosphate => 4-Hydroxy-3-polyprenylbenzoate. all-trans-Polyprenyl diphosphate + 4-Hydroxybenzoate <=> 4-Hydroxy-3-polyprenylbenzoate + Diphosphate (R05000, EC 2.5.1.39). Catalysed by 4-hydroxybenzoate polyprenyltransferase: EB233_25255.
3) 4-Hydroxy-3-polyprenylbenzoate => 2-Polyprenylphenol. Reaction R04985. No gene is listed for this step.
4) 2-Polyprenylphenol => 2-Polyprenyl-6-hydroxyphenol. Reaction R08768. No gene is listed for this step.
5) 2-Polyprenyl-6-hydroxyphenol => 2-Polyprenyl-6-methoxyphenol. 2-Polyprenyl-6-hydroxyphenol + S-Adenosyl-L-methionine <=> 2-Polyprenyl-6-methoxyphenol + S-Adenosyl-L-homocysteine (R08769, EC 2.1.1.222). Catalysed by 2-polyprenyl-6-hydroxyphenyl methylase / 3-demethylubiquinone-9 3-methyltransferase: ubiG (EB233_08290).
6) 2-Polyprenyl-6-methoxyphenol => 2-Methoxy-6-all-trans-polyprenyl-1,4-benzoquinol. 2-Polyprenyl-6-methoxyphenol + Oxygen <=> 2-Methoxy-6-all-trans-polyprenyl-1,4-benzoquinol + H2O (R12658, EC 1.14.13.-). Catalysed by 2-octaprenyl-6-methoxyphenol hydroxylase: EB233_19855, EB233_05320.
7) 2-Methoxy-6-all-trans-polyprenyl-1,4-benzoquinol => 5-Methoxy-2-methyl-3-(all-trans-polyprenyl)benzene-1,4-diol. S-Adenosyl-L-methionine + 2-Methoxy-6-all-trans-polyprenyl-1,4-benzoquinol <=> S-Adenosyl-L-homocysteine + 5-Methoxy-2-methyl-3-(all-trans-polyprenyl)benzene-1,4-diol (R09737, EC 2.1.1.201). Catalysed by demethylmenaquinone methyltransferase / 2-methoxy-6-polyprenyl-1,4-benzoquinol methylase: ubiE (EB233_09610).
8) 5-Methoxy-2-methyl-3-(all-trans-polyprenyl)benzene-1,4-diol => 3-Demethylubiquinol. Reaction R12067. No gene is listed for this step.
9) 3-Demethylubiquinol => Ubiquinol. S-Adenosyl-L-methionine + 3-Demethylubiquinol <=> S-Adenosyl-L-homocysteine + Ubiquinol (R12657, EC 2.1.1.64). Catalysed by 2-polyprenyl-6-hydroxyphenyl methylase / 3-demethylubiquinone-9 3-methyltransferase: ubiG.

Further reactions:
  Demethylmenaquinol => Menaquinol. Demethylmenaquinol + S-Adenosyl-L-methionine <=> Menaquinol + S-Adenosyl-L-homocysteine (R09736, EC 2.1.1.163). Catalysed by demethylmenaquinone methyltransferase / 2-methoxy-6-polyprenyl-1,4-benzoquinol methylase: ubiE.
  Phylloquinone => Phylloquinol. Phylloquinone + NADH + H+ <=> Phylloquinol + NAD+ (R03816, EC 1.6.5.2). Catalysed by NAD(P)H dehydrogenase (quinone): EB233_17090; NAD(P)H dehydrogenase (quinone): EB233_16635, EB233_17170.
  Menaquinone => Menaquinol. Menaquinone + H+ + NADH <=> Menaquinol + NAD+ (R02964, EC 1.6.5.2). Catalysed by NAD(P)H dehydrogenase (quinone): EB233_17090; NAD(P)H dehydrogenase (quinone): EB233_16635, EB233_17170.
  3-(4-Hydroxyphenyl)pyruvate => Homogentisate. 3-(4-Hydroxyphenyl)pyruvate + Oxygen <=> Homogentisate + CO2 (R02521, EC 1.13.11.27). Catalysed by 4-hydroxyphenylpyruvate dioxygenase: hppD (EB233_22635).
  2-Polyprenyl-6-methoxyphenol + Oxygen <=> 2-Polyprenyl-6-methoxy-1,4-benzoquinone + H2O (R08773, EC 1.14.13.-). Catalysed by 2-octaprenyl-6-methoxyphenol hydroxylase: EB233_19855, EB233_05320.
  2-Polyprenyl-6-methoxy-1,4-benzoquinone + S-Adenosyl-L-methionine <=> 2-Polyprenyl-3-methyl-6-methoxy-1,4-benzoquinone + S-Adenosyl-L-homocysteine (R08774). Catalysed by demethylmenaquinone methyltransferase / 2-methoxy-6-polyprenyl-1,4-benzoquinol methylase: ubiE.

Name of this pathway: Ubiquinone and other terpenoid-quinone biosynthesis - Mesorhizobium erdmanii
KEGG pathway merd00130
Class: Metabolism > Metabolism of cofactors and vitamins

Ubiquinone (UQ), also called coenzyme Q, and plastoquinone (PQ) are electron carriers in oxidative phosphorylation and photosynthesis, respectively. The quinoid nucleus of ubiquinone is derived from the shikimate pathway; 4-hydroxybenzoate is directly formed from chorismate in bacteria, while it can be formed from either chorismate or tyrosine in yeast. The following biosynthesis of terpenoid moiety involves reactions of prenylation, decarboxylation, and three hydroxylations alternating with three methylations. The order of these reactions are somewhat different between bacteria and yeast. Phylloquinone (vitamin K1), menaquinone (vitamin K2), and tocopherol (vitamin E) are fat-soluble vitamins. Phylloquinone is a compound present in all photosynthetic plants serving as a cofactor for photosystem I-mediated electron transport. Menaquinone is an obligatory component of the electron-transfer pathway in bacteria.
